Organism: Vannielia litorea. Proteins placed by automatic annotation (unreviewed entries).

Other members. Genes: SAMN05444002_0174 (A0A1N6DZL7)

Pathway: UDP-alpha-D-xylose biosynthesis (nucleotide-sugar biosynthesis) in Vannielia litorea.
